Organism: Gossypium hirsutum
Source: MapMan bin assignment (PLAZA 5.0)

Genes assigned to this bin (2):
- Gohir.D10G001000
- Gohir.A10G000800

MapMan bin: Chromatin organisation > post-translational histone modification > histone acetylation > NuA4 histone acetyltransferase complex > Piccolo module > component EPL1
Identifier: 12.3.1.1.1.1
Parent bin: Chromatin organisation > post-translational histone modification > histone acetylation > NuA4 histone acetyltransferase complex > Piccolo module
